S-adenosylmethioninamine biosynthesis in Crotalus adamanteus

Class: Amine and polyamine biosynthesis. Proteins placed by automatic annotation (unreviewed entries).

Sub-pathway: S-adenosylmethioninamine from S-adenosyl-L-methionine
Step 1 of 1: adenosylmethionine decarboxylase (EC 4.1.1.50). Genes: J3SE96
  S-adenosyl-L-methionine + H(+) = S-adenosyl 3-(methylsulfanyl)propylamine + CO2 [RHEA:15981]
